Ubiquinone biosynthesis in Hucho hucho

Class: Cofactor biosynthesis. Proteins placed by automatic annotation (unreviewed entries).

Member: 2-methoxy-6-polyprenyl-1,4-benzoquinol methylase (EC 2.1.1.201). Genes: COQ5 (A0A4W5LG51)
  a 2-methoxy-6-(all-trans-polyprenyl)benzene-1,4-diol + S-adenosyl-L-methionine = a 5-methoxy-2-methyl-3-(all-trans-polyprenyl)benzene-1,4-diol + S-adenosyl-L-homocysteine + H(+) [RHEA:28286]
Member: 3-demethylubiquinol 3-O-methyltransferase (EC 2.1.1.64); polyprenyldihydroxybenzoate methyltransferase (EC 2.1.1.114). Genes: COQ3 (A0A4W5JPV4)
  a 3-demethylubiquinol + S-adenosyl-L-methionine = a ubiquinol + S-adenosyl-L-homocysteine + H(+) [RHEA:44380]
  a 3-demethylubiquinone + S-adenosyl-L-methionine = a ubiquinone + S-adenosyl-L-homocysteine [RHEA:81215]
  a 3,4-dihydroxy-5-(all-trans-polyprenyl)benzoate + S-adenosyl-L-methionine = a 4-hydroxy-3-methoxy-5-(all-trans-polyprenyl)benzoate + S-adenosyl-L-homocysteine + H(+) [RHEA:44452]
Member: 4-hydroxybenzoate polyprenyltransferase (EC 2.5.1.39). Genes: COQ2 (A0A4W5N0R1)
  an all-trans-polyprenyl diphosphate + 4-hydroxybenzoate = a 4-hydroxy-3-(all-trans-polyprenyl)benzoate + diphosphate [RHEA:44504]
  all-trans-decaprenyl diphosphate + 4-hydroxybenzoate = 4-hydroxy-3-(all-trans-decaprenyl)benzoate + diphosphate [RHEA:44564]
  all-trans-nonaprenyl diphosphate + 4-hydroxybenzoate = 4-hydroxy-3-(all-trans-nonaprenyl)benzoate + diphosphate [RHEA:17709]
Member: 4-hydroxybenzoate polyprenyltransferase (EC 2.5.1.39). Genes: ENSHHUG00000010632.1 (A0A4W5KIV2), ENSHHUG00000021916.1 (A0A4W5MBT0)
  all-trans-decaprenyl diphosphate + 4-hydroxybenzoate = 4-hydroxy-3-(all-trans-decaprenyl)benzoate + diphosphate [RHEA:44564]
  menadiol + (2E,6E,10E)-geranylgeranyl diphosphate = menaquinol-4 + diphosphate [RHEA:74083]
Member: 3-demethoxyubiquinol 3-hydroxylase (EC 1.14.99.60). Genes: COQ7 (A0A4W5KN55)
  a 5-methoxy-2-methyl-3-(all-trans-polyprenyl)benzene-1,4-diol + AH2 + O2 = a 3-demethylubiquinol + A + H2O [RHEA:50908]
Member: 4-hydroxy-3-methoxy-5-polyprenylbenzoate decarboxylase (EC 4.1.1.130). Genes: COQ4 (A0A4W5JU78)
  a 4-hydroxy-3-methoxy-5-(all-trans-polyprenyl)benzoate + H(+) = a 2-methoxy-6-(all-trans-polyprenyl)phenol + CO2 [RHEA:81179]
Member: 2-methoxy-6-polyprenylphenol 4-hydroxylase (EC 1.14.15.46); 4-hydroxy-3-polyprenylbenzoate 5-hydroxylase (EC 1.14.15.45). Genes: COQ6 (A0A4W5MZI5)
  a 2-methoxy-6-(all-trans-polyprenyl)phenol + 2 reduced [2Fe-2S]-[ferredoxin] + O2 + 2 H(+) = a 2-methoxy-6-(all-trans-polyprenyl)benzene-1,4-diol + 2 oxidized [2Fe-2S]-[ferredoxin] + H2O [RHEA:81183]
  a 4-hydroxy-3-(all-trans-polyprenyl)benzoate + 2 reduced [2Fe-2S]-[ferredoxin] + O2 + 2 H(+) = a 3,4-dihydroxy-5-(all-trans-polyprenyl)benzoate + 2 oxidized [2Fe-2S]-[ferredoxin] + H2O [RHEA:81195]
Member: 4-hydroxy-3-polyprenylbenzoate 5-hydroxylase (EC 1.14.15.45); 2-methoxy-6-polyprenylphenol 4-hydroxylase (EC 1.14.15.46). Genes: COQ6 (A0A4W5MV91)
  a 4-hydroxy-3-(all-trans-polyprenyl)benzoate + 2 reduced [2Fe-2S]-[ferredoxin] + O2 + 2 H(+) = a 3,4-dihydroxy-5-(all-trans-polyprenyl)benzoate + 2 oxidized [2Fe-2S]-[ferredoxin] + H2O [RHEA:81195]
  a 2-methoxy-6-(all-trans-polyprenyl)phenol + 2 reduced [2Fe-2S]-[ferredoxin] + O2 + 2 H(+) = a 2-methoxy-6-(all-trans-polyprenyl)benzene-1,4-diol + 2 oxidized [2Fe-2S]-[ferredoxin] + H2O [RHEA:81183]
Other members. Genes: ENSHHUG00000001539.1 (A0A4W5JH15), ENSHHUG00000024044.1 (A0A4W5MIB3), ENSHHUG00000029830.1 (A0A4W5NH41), ENSHHUG00000034223.1 (A0A4W5NYT4)
